Valine, leucine and isoleucine degradation in Levilactobacillus hammesii DSM 16381
Subsystem of Lactobacillus hammesii DSM 16381 (Tjmoutinho/Lactobacillus), a genome-scale metabolic model of Levilactobacillus hammesii DSM 16381. It holds 6 reactions and 2 genes.
The model file names no subsystems; reactions are grouped by the subsystem or pathway that their identifiers have in BiGG, VMH, KEGG or MetaCyc, so a group may be only a fragment of its pathway.

- NAD + 2-methyl-3-hydroxy-butyryl-CoA <-> NADH + H+ + 2-Methylacetoacetyl-CoA in the cytosol. (2S,3S)-3-hydroxy-2-methylbutanoyl-CoA:NAD+ oxidoreductase (EC 1.1.1.178, 1.1.1.35), encoded by 1423753_._3_._peg_._2430 or 1423753_._3_._peg_._2430.
- Acetyl-CoA + Propionyl-CoA <-> CoA + 2-Methylacetoacetyl-CoA in the cytosol. acetyl-CoA:propanoyl-CoA 2-C-acetyltransferase (EC 2.3.1.16, 2.3.1.9), encoded by 1423753_._3_._peg_._126.
- 2-methyl-3-hydroxy-butyryl-CoA -> H2O + Tiglyl-CoA in the cytosol. (2S,3S)-3-Hydroxy-2-methylbutanoyl-CoA hydro-liase (EC 4.2.1.17), no gene assigned.
- 2-Oxoglutarate + L-Isoleucine -> L-Glutamate + 3MOP in the cytosol. L-Isoleucine:2-oxoglutarate aminotransferase (EC 2.6.1.42), no gene assigned.
- H2O + NAD + L-Leucine -> NADH + NH3 + H+ + 4MOP in the cytosol. L-leucine:NAD+ oxidoreductase(deaminating) (EC 1.4.1.9), no gene assigned.
- 2-Oxoglutarate + L-Leucine -> L-Glutamate + 4MOP in the cytosol. L-Leucine:2-oxoglutarate aminotransferase (EC 2.6.1.42, 2.6.1.6, 2.6.1.67), no gene assigned.